L-methionine biosynthesis via de novo pathway in Streptomyces carminius

Class: Amino-acid biosynthesis. Proteins placed by automatic annotation (unreviewed entries).

Sub-pathway: L-homoserine from L-aspartate
Step 1 of 3: aspartate kinase (EC 2.7.2.4). Genes: CUT44_19320 (A0A2M8LWA2), CUT44_18180 (A0A2M8LWV5)
  L-aspartate + ATP = 4-phospho-L-aspartate + ADP [RHEA:23776]
Step 2 of 3: aspartate-semialdehyde dehydrogenase (EC 1.2.1.11). Genes: asd (CUT44_24575, A0A2M8LSC8)
  L-aspartate 4-semialdehyde + phosphate + NADP(+) = 4-phospho-L-aspartate + NADPH + H(+) [RHEA:24284]
Step 3 of 3: homoserine dehydrogenase (EC 1.1.1.3). Genes: CUT44_19925 (A0A2M8LWB1)
  L-homoserine + NAD(+) = L-aspartate 4-semialdehyde + NADH + H(+) [RHEA:15757]
  L-homoserine + NADP(+) = L-aspartate 4-semialdehyde + NADPH + H(+) [RHEA:15761]

Sub-pathway: L-methionine from L-homocysteine (MetH route)
Step 1 of 1: methionine synthase (EC 2.1.1.13). Genes: metH (CUT44_24975, A0A2M8LSK2)
  (6S)-5-methyl-5,6,7,8-tetrahydrofolate + L-homocysteine = (6S)-5,6,7,8-tetrahydrofolate + L-methionine [RHEA:11172]
